Teichoic acid biosynthesis in Bacillus thermotolerans

Class: Cell wall biogenesis. Proteins placed by automatic annotation (unreviewed entries).

Member: N-acetylglucosaminyldiphosphoundecaprenol N-acetyl-beta-D-mannosaminyltransferase (EC 2.4.1.187). Genes: QY95_01026 (A0A0F5I667)
  UDP-N-acetyl-alpha-D-mannosamine + N-acetyl-alpha-D-glucosaminyl-di-trans,octa-cis-undecaprenyl diphosphate = N-acetyl-beta-D-mannosaminyl-(1->4)-N-acetyl-alpha-D-glucosaminyl di-trans,octa-cis-undecaprenyl diphosphate + UDP + H(+) [RHEA:16053]
